Glutathione biosynthesis in Hapsidospora chrysogenum ATCC 11550

Class: Sulfur metabolism. Proteins placed by automatic annotation (unreviewed entries).

Sub-pathway: glutathione from L-cysteine and L-glutamate
Step 1 of 2: glutamate--cysteine ligase (EC 6.3.2.2). Genes: ACRE_039500 (A0A086T780)
  L-cysteine + L-glutamate + ATP = gamma-L-glutamyl-L-cysteine + ADP + phosphate + H(+) [RHEA:13285]
Step 2 of 2: glutathione synthase (EC 6.3.2.3). Genes: ACRE_001940 (A0A086TI30)
  gamma-L-glutamyl-L-cysteine + glycine + ATP = glutathione + ADP + phosphate + H(+) [RHEA:13557]

Not placed at a step:
Other members. Genes: ACRE_033210 (A0A086T923)
